One subsystem of EMBL GEMs Altererythrobacter xiamenensis CGMCC 1 12494, a genome-scale metabolic model of Altererythrobacter xiamenensis CGMCC 1 12494: 11 reactions and 7 genes.
The model file names no subsystems; reactions are grouped by the subsystem or pathway that their identifiers have in BiGG, VMH, KEGG or MetaCyc, so a group may be only a fragment of its pathway.

1. Murein D,D-carboxypeptidase (murein5p3p) (periplasm), EC 3.4.16.4
   H2O + Two linked disacharide pentapeptide and tripeptide murein units (uncrosslinked, middle of chain) -> D-Alanine + Two linked disacharide tetrapeptide and tripeptide murein units (uncrosslinked, middle of chain)  (periplasm)
   Genes: WP_086438822.1

2. Murein polymerizing transglycosylase
   2 Undecaprenyl-diphospho-N-acetylmuramoyl-(N-acetylglucosamine)-L-ala-D-glu-meso-2,6-diaminopimeloyl-D-ala-D-ala [cytosol] -> 2 H+ [cytosol] + 2 Undecaprenyl diphosphate [cytosol] + Two linked disacharide pentapeptide murein units (uncrosslinked, middle of chain) [periplasm]
   Genes: WP_086436613.1 or WP_086437020.1 or WP_086438663.1 or (WP_086436613.1 and WP_086437602.1)

3. Murein crosslinking transpeptidase 1A:(A2pm->D-ala) (periplasm)
   Two linked disacharide pentapeptide murein units (uncrosslinked, middle of chain) -> D-Alanine + Two disacharide linked murein units, pentapeptide crosslinked tetrapeptide (A2pm->D-ala) (middle of chain)  (periplasm)
   Genes: WP_086436522.1 or WP_086436613.1 or WP_086438504.1

4. Murein D,D-carboxypeptidase (murein5px4p) (periplasm), EC 3.4.16.4
   H2O + Two disacharide linked murein units, pentapeptide crosslinked tetrapeptide (A2pm->D-ala) (middle of chain) -> D-Alanine + Two disacharide linked murein units, tetrapeptide corsslinked tetrapeptide (A2pm->D-ala) (middle of chain)  (periplasm)
   Genes: WP_086438822.1

5. Murein crosslinking transpeptidase 1B:(A2pm->A2pm) (periplasm)
   Two linked disacharide pentapeptide murein units (uncrosslinked, middle of chain) -> D-Alanyl-D-alanine + Two disacharide linked murein units, pentapeptide corsslinked tripeptide (A2pm->A2pm) (middle of chain)  (periplasm)
   Genes: WP_086436613.1 or WP_086438504.1

6. Murein L,D-carboxypeptidase (murein5px3p) (periplasm), EC 3.4.17.13
   H2O + Two disacharide linked murein units, pentapeptide corsslinked tripeptide (A2pm->A2pm) (middle of chain) -> D-Alanyl-D-alanine + Two disacharide linked murein units, tripeptide crosslinked tripeptide (A2pm->A2pm) (middle of chain)  (periplasm)

7. Murein D,D-carboxypeptidase (murein5p5p) (periplasm), EC 3.4.16.4
   H2O + Two linked disacharide pentapeptide murein units (uncrosslinked, middle of chain) -> D-Alanine + Two linked disacharide pentapeptide and tetrapeptide murein units (uncrosslinked, middle of chain)  (periplasm)
   Genes: WP_086438822.1

8. Murein D,D-carboxypeptidase (murein5p4p) (periplasm), EC 3.4.16.4
   H2O + Two linked disacharide pentapeptide and tetrapeptide murein units (uncrosslinked, middle of chain) -> D-Alanine + Two linked disacharide tetrapeptide murein units (uncrosslinked, middle of chain)  (periplasm)
   Genes: WP_086438822.1

9. Murein polymerizing transglycosylase 2 (three linked units)
   Undecaprenyl-diphospho-N-acetylmuramoyl-(N-acetylglucosamine)-L-ala-D-glu-meso-2,6-diaminopimeloyl-D-ala-D-ala [cytosol] + Two linked disacharide pentapeptide murein units (uncrosslinked, middle of chain) [periplasm] -> H+ [cytosol] + Undecaprenyl diphosphate [cytosol] + Three linked disacharide pentapeptide murein units (uncrosslinked, middle of chain) [periplasm]
   Genes: WP_086436613.1 or (WP_086436613.1 and WP_086437602.1)

10. Murein crosslinking transpeptidase 1A:(A2pm->D-ala) (periplasm)
   Three linked disacharide pentapeptide murein units (uncrosslinked, middle of chain) -> 2 D-Alanine + Three disacharide linked murein units (pentapeptide crosslinked tetrapeptide (A2pm->D-ala) tetrapeptide corsslinked tetrapeptide (A2pm->D-ala)) (middle of chain)  (periplasm)
   Genes: WP_086436522.1 or WP_086436613.1 or WP_086438504.1

11. Murein D,D-carboxypeptidase (murein5px4px4p) (periplasm), EC 3.4.16.4
   H2O + Three disacharide linked murein units (pentapeptide crosslinked tetrapeptide (A2pm->D-ala) tetrapeptide corsslinked tetrapeptide (A2pm->D-ala)) (middle of chain) -> D-Alanine + Three disacharide linked murein units (tetrapeptide crosslinked tetrapeptide (A2pm->D-ala) & tetrapeptide corsslinked tetrapeptide (A2pm->D-ala)) (middle of chain)  (periplasm)
   Genes: WP_086438822.1

Subsystem: Murein Biosynthesis